Calcium signaling pathway - Labeo rohita (rohu)
KEGG pathway lroh04020
Organism: Labeo rohita (rohu) (Eukaryotes > Animals > Fishes > Cypriniformes)
Genes are placed on KEGG's reference pathway by orthology. The organism may not use every step.
Class: Environmental Information Processing > Signal transduction

## Interactions and regulation (reference wiring, genes placed by orthology)
  slc8a4a group (slc8a4a, slc8a2a, slc8a4b, slc8a1a, slc8a3, slc8a2b, slc8a1b) is linked to Sodium cation and Calcium cation (relation type not given).
  Calcium cation is linked to plcd4a group (plcd4a, plcd1b, plcd1a, plcd3a, plcd4b, plcd3b) and mcu (relation type not given).
  plcd4a group is linked to itpr1a group (itpr1a, itpr1b, itpr2, itpr3) via D-myo-Inositol 1,4,5-trisphosphate.
  plcd4a group is linked to prkcab group (prkcab, prkcaa, prkcbb, prkcba, prkcg) via Diacylglycerol.
  itpr1a group is linked to Calcium cation (relation type not given).
  prkcab group is linked to Calcium cation (relation type not given).
  chrm1b group (chrm1b, chrm1a, chrm3b, chrm3a, chrm5a, chrm5b, adrb1, adrb2b, adrb2a, adrb3a, adrb3b, drd1b, drd1a, hrh2a, htr4, htr5aa, htr5ab, htr6, htr7c, htr7a, adora2ab, adora2aa, adora2b, drd7, drd6b, drd5a, 127171571 [HRH2], si:dkey-247m21.3, 127163058 [HTR4], 127171644 [HTR7], 127174229 [HTR7], 127169151 [DRD5], 127179965 [DRD5]) activates gnas/gnal/gnal2.
  gnas/gnal/gnal2 activates adcy1b group (adcy1b, adcy1a, adcy2a, adcy2b, adcy3a, adcy7, adcy8, adcy9a, adcy9b, 127182895 [ADCY3], si:ch211-132f19.7, si:dkey-206f10.1).
  adcy1b group is linked to prkacaa group (prkacaa, prkacab, prkacba, prkacbb) via 3',5'-Cyclic AMP.
  prkacaa group inhibits pln1/127179272 [PLN] by phosphorylation.
  pln1/127179272 [PLN] inhibits atp2a2b group (atp2a2b, atp2a1, atp2a3, atp2a2a, atp2a1l, si:dkey-28b4.8).
  atp2a2b group is linked to Calcium cation (relation type not given).
  atp2b3b group (atp2b3b, atp2b1b, atp2b1a, atp2b3a, atp2b2, atp2b4) is linked to Calcium cation (relation type not given).
  stim1b group (stim1b, stim1a, stim2a, stim2b) activates orai1a/orai1b/orai2.
  orai1a/orai1b/orai2 is linked to Calcium cation (relation type not given).
  127177640 [SLN] inhibits atp2a2b group.
  The complex of vdac1 group (vdac1, vdac2, vdac3, 127174336 [VDAC2], zgc:56235) + ppifb/ppifa + slc25a6 group (slc25a6, slc25a5, slc25a4, 127165728 [SLC25A4S], 127165729 [SLC25A4S]) is linked to Calcium cation (relation type not given).
  tnnc1a group (tnnc1a, tnnc1b, tnnc2.1, tnnc2.2) is linked to Calcium cation (relation type not given).
  cacna1c group (cacna1c, cacna1db, cacna1da, cacna1fa, cacna1fb, cacna1sa, cacna1sb) is linked to Calcium cation (relation type not given).
  cacna1c group activates ryr1a group (ryr1a, ryr1b, ryr2a, ryr2b, ryr3, 127180108 [RYR3]).
  ryr1a group is linked to Calcium cation (relation type not given).
  cacna1aa group (cacna1aa, cacna1ab, cacna1bb, cacna1ba, cacna1ea, cacna1eb) is linked to Calcium cation (relation type not given).
  cacna1g group (cacna1g, cacna1ha, cacna1ia, 127166296 [CACNA1I]) is linked to Calcium cation (relation type not given).
  chrna8 group (chrna8, chrna7a, chrna11, grin1a, grin1b, grin2aa, grin2ab, grin2ba, grin2bb, grin2ca, grin2cb, grin2db, grin2da, grin3a, grin3bb, grin3ba, p2rx1, p2rx2, p2rx3a, p2rx3b, p2rx4a, p2rx4b, p2rx5, p2rx8, p2rx7, 127156314 [CHRNA7], 127164209 [P2RX4], 127164312 [P2RX4]) is linked to Calcium cation (relation type not given).
  phkg1b group (phkg1b, phkg2, phkg1a, phkb, phka1a, phka2) binds calm3b group (calm3b, calml4b, calml4a, calm2b, calm2a, calm3a, calm1a, calm1b).
  calm3b group activates mylk2 group (mylk2, mylk5, mylkb, mylk3, mylka, mylk4a, mylk4b, 127155714 [MYLK]), pde1ca/pde1a/pde1cb and adcy1a group (adcy1b, adcy1a, adcy3a, adcy8, 127182895 [ADCY3], si:ch211-132f19.7, si:dkey-206f10.1).
  calm3b group is linked to Calcium cation (relation type not given).
  calm3b group binds nos1/nos2a/nos2b.
  ppp3ca group (ppp3ca, ppp3cca, ppp3ccb, ppp3cb, ppp3r1b, ppp3r1a, 127168857 [PPP3C]) binds calm3b group.
  ppp3ca group activates nfatc1 group (nfatc1, nfatc2a, nfatc3b, nfatc3a, nfatc4, 127167018 [NFATC2]) and tfeb by dephosphorylation.
  camk1gb group (camk1gb, camk1db, camk1ga, camk1da, camk1a, camk1b, camk2a, camk2b1, camk2d1, camk2d2, camk2b2, camk2g1, camk2g2, camk4, si:ch73-60h1.1) binds calm3b group.
  egf group (egf, tgfa, pdgfaa, pdgfbb, pdgfab, pdgfba, pdgfc, pdgfd, fgf1b, fgf1a, fgf2, fgf10a, fgf22, fgf6a, fgf7, fgf6b, fgf5, fgf10b, fgf20a, fgf4, fgf3, fgf17, fgf8b, fgf18b, fgf8a, fgf24, fgf18a, fgf20b, fgf16, fgf19, fgf21, fgf23, vegfab, vegfaa, vegfc, vegfd, ngfa, ngfb, hgfa, hgfb, mst1, gdnfb, gdnfa, 127156480 [FGF23]) activates egfra group (egfra, erbb2, erbb3b, erbb3a, erbb4a, pdgfra, pdgfrb, fgfr1a, fgfr1b, fgfr2, fgfr3, fgfr4, flt1, kdrl, flt4, kdr, ntrk1, ntrk2b, ntrk2a, ntrk3a, ntrk3b, met, mst1ra, mst1rb, ret, 127156110 [EGFR], si:ch73-383l1.1, 127170958 [ERBB4]).
  egfra group activates plcg1/plcg2.
  plcg1/plcg2 is linked to itpr1a group via D-myo-Inositol 1,4,5-trisphosphate.
  plcg1/plcg2 is linked to prkcab group via Diacylglycerol.
  f2r group (f2r, bdkrb1, bdkrb2, chrm1b, chrm1a, chrm2b, chrm2a, chrm3b, chrm3a, adra1aa, adra1ab, adra1ba, adra1bb, adra1d, hrh1, htr2b, htr2ab, htr2cl1, htr2aa, agtr1a, agtr1b, grpr, cckar, cckbra, cckbrb, cxcr4a, cxcr4b, ednrab, ednraa, ednrba, ednrbb, ntsr1, tacr1a, tacr1b, tacr2, tacr3l, tacr3a, avpr1aa, avpr1ab, oxtrb, oxtra, lhcgr, ptger1b, ptger1c, ptger1a, ptger3, ptgfr, tbxa2r, ptafr, trhra, trhr2, trhrb, ltb4r2b, ltb4r2a, cysltr1, cysltr3, cysltr2a, cysltr2b, grm1b, grm1a, grm5a, grm5b, 127151989 [F2R], 127151993 [F2R], 127151994 [F2R], 127151996 [F2R], 127152188 [F2R], 127152190 [F2R], 127152191 [F2R], 127152192 [F2R], 127152193 [F2R], si:dkey-63b1.1, 127156876 [HRH1], 127169870 [NTSR1], 127162277 [TACR3], 127169716 [TRHR], 127154157 [LTB4R2]) activates gnaq group (gnaq, gna11b, gna14a, gna15.1, 127153994 [GNA11], 127166149 [GNA14]).
  gnaq group activates plcb3 group (plcb3, plcb4a, plcb2, plcb4b, plcb1l, 127179467 [PLCB]).
  plcb3 group is linked to itpr1a group via D-myo-Inositol 1,4,5-trisphosphate.
  plcb3 group is linked to prkcab group via Diacylglycerol.
  127157711 [IGH] activates plcg1/plcg2.
  plce1 is linked to itpr1a group via D-myo-Inositol 1,4,5-trisphosphate.
  plce1 is linked to prkcab group via Diacylglycerol.
  plce1 is linked to 3',5'-Cyclic AMP (relation type not given).
  casq1a group (casq1a, casq1b, casq2, 127172477 [CASQ2]) binds the complex of trdn + unm_hu7910 + ryr1a group.
  ptk2ba/ptk2bb is linked to Calcium cation (relation type not given).
  127158671 [CD38] is linked to ryr1a group via Cyclic ADP-ribose.
  127158671 [CD38] is linked to ATP and NADH (relation type not given).
  127158671 [CD38] is linked to tpcn1/tpcn2 via Nicotinic acid adenine dinucleotide phosphate.
  tpcn1/tpcn2 is linked to Calcium cation (relation type not given).
  sphk2/127163396 [SPHK] is linked to Sphingosine 1-phosphate (relation type not given).
  1-Phosphatidyl-1D-myo-inositol 3,5-bisphosphate is linked to tpcn1/tpcn2 and mcoln1b group (mcoln1b, mcoln1a, mcoln2, mcoln3b, mcoln3a) (relation type not given).
  mcoln1b group is linked to Calcium cation (relation type not given).
  itpkca group (itpkca, itpka, itpkcb, itpkb) is linked to Calcium cation (relation type not given).

## Genes
  unm_hu7910 (127167840): aspartate beta-hydroxylase [K00476; EC 1.14.11.16]
  phkg1b (127152867): phosphorylase kinase, gamma 1b (muscle) [K00871; EC 2.7.11.19]
  phkg2 (127173812): phosphorylase b kinase gamma catalytic chain, liver/testis isoform [K00871; EC 2.7.11.19]
  phkg1a (127177716): phosphorylase kinase, gamma 1a (muscle) [K00871; EC 2.7.11.19]
  mylk2 (127155333): myosin light chain kinase 2, skeletal/cardiac muscle [K00907; EC 2.7.11.18]
  127155714: LOW QUALITY PROTEIN: myosin light chain kinase, smooth muscle-like [K00907; EC 2.7.11.18]
  mylk5 (127156493): myosin light chain kinase, smooth muscle isoform X1 [K00907; EC 2.7.11.18]
  mylkb (127167115): myosin light chain kinase, smooth muscle [K00907; EC 2.7.11.18]
  mylk3 (127168742): myosin light chain kinase 3 isoform X1 [K00907; EC 2.7.11.18]
  mylka (127170918): myosin light chain kinase, smooth muscle isoform X1 [K00907; EC 2.7.11.18]
  mylk4a (127173158): myosin light chain kinase 2, skeletal/cardiac muscle isoform X1 [K00907; EC 2.7.11.18]
  mylk4b (127183053): myosin light chain kinase 2, skeletal/cardiac muscle isoform X1 [K00907; EC 2.7.11.18]
  itpkca (127152769): LOW QUALITY PROTEIN: inositol-trisphosphate 3-kinase C [K00911; EC 2.7.1.127]
  itpka (127179455): inositol-trisphosphate 3-kinase A [K00911; EC 2.7.1.127]
  itpkcb (127180727): inositol-trisphosphate 3-kinase Cb [K00911; EC 2.7.1.127]
  itpkb (127182986): inositol-trisphosphate 3-kinase B [K00911; EC 2.7.1.127]
  plcg1 (127154337): 1-phosphatidylinositol 4,5-bisphosphate phosphodiesterase gamma-1 isoform X1 [K01116; EC 3.1.4.11]
  127158671: ADP-ribosyl cyclase\/cyclic ADP-ribose hydrolase 1 [K01242; EC 3.2.2.6, 2.4.99.20]
  calm3b (127152231): calmodulin 3b (phosphorylase kinase, delta) [K02183]
  calml4b (127157137): calmodulin-like protein 4 [K02183]
  calml4a (127168935): calmodulin-like protein 4a [K02183]
  calm2b (127173904): calmodulin 2b, (phosphorylase kinase, delta) [K02183]
  calm2a (127175157): calmodulin 2a (phosphorylase kinase, delta) [K02183]
  calm3a (127177273): calmodulin 3a (phosphorylase kinase, delta) isoform X1 [K02183]
  calm1a (127179643): calmodulin-1a [K02183]
  calm1b (127182897): calmodulin-1b [K02183]
  ngfa (127154738): neurotrophin-7 [K02582]
  ngfb (127167070): nerve growth factor isoform X1 [K02582]
  prkcab (127163386): LOW QUALITY PROTEIN: protein kinase C alpha type [K02677; EC 2.7.11.13]
  prkcaa (127166764): LOW QUALITY PROTEIN: protein kinase C, alpha, a [K02677; EC 2.7.11.13]
  ntrk1 (127178297): high affinity nerve growth factor receptor isoform X1 [K03176; EC 2.7.10.1]
  127151989: proteinase-activated receptor 1-like isoform X1 [K03914]
  127151993: proteinase-activated receptor 1-like [K03914]
  127151994: proteinase-activated receptor 1-like [K03914]
  127151996: proteinase-activated receptor 1-like isoform X1 [K03914]
  127152188: proteinase-activated receptor 1-like [K03914]
  127152190: proteinase-activated receptor 1-like [K03914]
  127152191: proteinase-activated receptor 1-like [K03914]
  127152192: proteinase-activated receptor 1-like [K03914]
  127152193: proteinase-activated receptor 1-like [K03914]
  f2r (127164683): proteinase-activated receptor 1 [K03914]
  bdkrb1 (127179759): B1 bradykinin receptor [K03916]
  bdkrb2 (127179760): B2 bradykinin receptor [K03916]
  si:dkey-63b1.1 (127183370): B2 bradykinin receptor [K03916]
  chrm1b (127164971): muscarinic acetylcholine receptor M1 [K04129]
  chrm1a (127175822): muscarinic acetylcholine receptor M1 [K04129]
  chrm2b (127157024): muscarinic acetylcholine receptor M2 [K04130]
  chrm2a (127164446): muscarinic acetylcholine receptor M2a [K04130]
  chrm3b (127174619): muscarinic acetylcholine receptor M3 [K04131]
  chrm3a (127180206): muscarinic acetylcholine receptor M3 [K04131]
  chrm5a (127180109): muscarinic acetylcholine receptor M5a [K04133]
  chrm5b (127183503): muscarinic acetylcholine receptor M5b [K04133]
  adra1aa (127170123): adrenoceptor alpha 1Aa [K04135]
  adra1ab (127171668): alpha-1A adrenergic receptor [K04135]
  adra1ba (127153000): alpha-1A adrenergic receptor [K04136]
  adra1bb (127176182): adrenoceptor alpha 1Bb [K04136]
  adra1d (127181093): alpha-1D adrenergic receptor [K04137]
  adrb1 (127173717): beta-1 adrenergic receptor [K04141]
  adrb2b (127152682): adrenoceptor beta 2, surface b [K04142]
  adrb2a (127176284): adrenoceptor beta 2, surface a [K04142]
  adrb3a (127169857): adrenoceptor beta 3a [K04143]
  adrb3b (127172307): adrenoceptor beta 3b [K04143]
  drd1b (127153002): dopamine receptor D1b [K04144]
  drd1a (127176369): D(1) dopamine receptor [K04144]
  127156876: uncharacterized protein LOC127156876 [K04149]
  hrh1 (127172800): histamine H1 receptor [K04149]
  127171571: histamine H2 receptor [K04150]
  hrh2a (127175892): histamine receptor H2a [K04150]
  htr2b (127153627): 5-hydroxytryptamine receptor 2B isoform X1 [K04157]
  htr2ab (127166789): 5-hydroxytryptamine receptor 2A [K04157]
  htr2cl1 (127167761): 5-hydroxytryptamine (serotonin) receptor 2C, G protein-coupled-like 1 [K04157]
  htr2aa (127170512): 5-hydroxytryptamine receptor 2A isoform X1 [K04157]
  si:dkey-247m21.3 (127152258): LOW QUALITY PROTEIN: 5-hydroxytryptamine receptor 4 [K04160]
  127163058: 5-hydroxytryptamine receptor 4 [K04160]
  htr4 (127176595): 5-hydroxytryptamine receptor 4 isoform X1 [K04160]
  htr5aa (127152427): 5-hydroxytryptamine (serotonin) receptor 5A, genome duplicate a [K04161]
  htr5ab (127168212): 5-hydroxytryptamine (serotonin) receptor 5A, genome duplicate b [K04161]
  htr6 (127154670): 5-hydroxytryptamine receptor 6 [K04162]
  htr7c (127165802): 5-hydroxytryptamine receptor 7 [K04163]
  127171644: 5-hydroxytryptamine receptor 7 [K04163]
  127174229: 5-hydroxytryptamine receptor 7 [K04163]
  htr7a (127179334): 5-hydroxytryptamine receptor 7 [K04163]
  agtr1a (127154992): type-1 angiotensin II receptor [K04166]
  agtr1b (127155603): type-1 angiotensin II receptor A [K04166]
  grpr (127173555): gastrin-releasing peptide receptor [K04169]
  cxcr4a (127166295): C-X-C chemokine receptor type 4a [K04189]
  cxcr4b (127171224): C-X-C chemokine receptor type 4b [K04189]
  cckar (127168668): cholecystokinin receptor type A [K04194]
  cckbra (127170329): cholecystokinin receptor-like [K04194]
  cckbrb (127170709): cholecystokinin receptor isoform X1 [K04194]
  ednrab (127161937): endothelin receptor type Ab [K04197]
  ednraa (127165895): endothelin receptor type Aa [K04197]
  ednrba (127158545): endothelin receptor Ba isoform X1 [K04198]
  ednrbb (127171098): endothelin receptor type B isoform X1 [K04198]
  ntsr1 (127154529): neurotensin receptor type 1 [K04211]
  127169870: neurotensin receptor type 1 [K04211]
  tacr1a (127165773): tachykinin receptor 1a [K04222]
  tacr1b (127172199): tachykinin receptor 1b [K04222]
  tacr2 (127175285): substance-K receptor isoform X1 [K04223]
  127162277: neuromedin-K receptor [K04224]
  tacr3l (127168008): tachykinin receptor 3-like [K04224]
  tacr3a (127169513): tachykinin receptor 3a [K04224]
  avpr1aa (127156674): arginine vasopressin receptor 1Aa [K04226]
  avpr1ab (127163707): arginine vasopressin receptor 1Ab [K04226]
  oxtrb (127166306): oxytocin receptor b [K04229]
  oxtra (127166882): oxytocin receptor [K04229]
  lhcgr (127175088): lutropin-choriogonadotropic hormone receptor [K04248]
  ptger1b (127156193): prostaglandin E receptor 1b (subtype EP1) [K04258]
  ptger1c (127163219): LOW QUALITY PROTEIN: prostaglandin E receptor 1c (subtype EP1) [K04258]
  ptger1a (127166941): prostaglandin E receptor 1a (subtype EP1) [K04258]
  ptger3 (127167354): prostaglandin E2 receptor EP3 subtype [K04260]
  ptgfr (127172853): prostaglandin F2-alpha receptor [K04262]
  tbxa2r (127154227): thromboxane A2 receptor isoform X1 [K04264]
  adora2ab (127151970): adenosine A2a receptor b [K04266]
  adora2aa (127169547): adenosine A2a receptor a [K04266]
  adora2b (127165640): adenosine receptor A2b [K04267]
  ptafr (127180259): LOW QUALITY PROTEIN: platelet-activating factor receptor [K04279]
  127169716: thyrotropin-releasing hormone receptor [K04282]
  trhra (127178703): thyrotropin-releasing hormone receptor [K04282]
  trhr2 (127181237): thyrotropin releasing hormone receptor 2 [K04282]
  trhrb (127182370): thyrotropin-releasing hormone receptor b [K04282]
  ltb4r2b (127153005): leukotriene B4 receptor 2b [K04297]
  127154157: leukotriene B4 receptor 1 [K04297]
  ltb4r2a (127167536): leukotriene B4 receptor 2a [K04297]
  cysltr1 (127159148): cysteinyl leukotriene receptor 1 isoform X1 [K04322]
  cysltr3 (127166288): cysteinyl leukotriene receptor 2 [K04322]
  cysltr2a (127152069): cysteinyl leukotriene receptor 2 [K04323]
  cysltr2b (127176832): LOW QUALITY PROTEIN: cysteinyl leukotriene receptor 2 [K04323]
  cacna1aa (127157773): voltage-dependent P/Q-type calcium channel subunit alpha-1A isoform X1 [K04344]
  cacna1ab (127173546): calcium channel, voltage-dependent, P/Q type, alpha 1A subunit, b isoform X1 [K04344]
  prkacaa (127159391): protein kinase, cAMP-dependent, catalytic, alpha, genome duplicate a isoform X1 [K04345; EC 2.7.11.11]
  prkacab (127168154): cAMP-dependent protein kinase catalytic subunit alpha [K04345; EC 2.7.11.11]
  prkacba (127172869): protein kinase, cAMP-dependent, catalytic, beta a [K04345; EC 2.7.11.11]
  prkacbb (127180703): protein kinase, cAMP-dependent, catalytic, beta b isoform X1 [K04345; EC 2.7.11.11]
  ppp3ca (127152224): serine/threonine-protein phosphatase 2B catalytic subunit alpha isoform isoform X1 [K04348; EC 3.1.3.16]
  ppp3cca (127165049): LOW QUALITY PROTEIN: protein phosphatase 3, catalytic subunit, gamma isozyme, a [K04348; EC 3.1.3.16]
  127168857: protein phosphatase 3 catalytic subunit alpha isoform X1 [K04348; EC 3.1.3.16]
  ppp3ccb (127171792): protein phosphatase 3, catalytic subunit, gamma isozyme, b isoform X1 [K04348; EC 3.1.3.16]
  ppp3cb (127175900): serine/threonine-protein phosphatase 2B catalytic subunit beta isoform isoform X1 [K04348; EC 3.1.3.16]
  egf (127175864): pro-epidermal growth factor [K04357]
  fgf10a (127152264): fibroblast growth factor 10a [K04358]
  fgf22 (127153769): fibroblast growth factor 22 [K04358]
  fgf6a (127156481): fibroblast growth factor 6a [K04358]
  fgf7 (127157456): fibroblast growth factor 7 [K04358]
  fgf6b (127164486): fibroblast growth factor 6b [K04358]
  fgf5 (127164903): fibroblast growth factor 5 [K04358]
  fgf10b (127165580): fibroblast growth factor 10b [K04358]
  fgf20a (127168077): fibroblast growth factor 20a [K04358]
  fgf4 (127168485): fibroblast growth factor 4 [K04358]
  fgf3 (127168576): fibroblast growth factor 3 [K04358]
  fgf17 (127169363): fibroblast growth factor 17 isoform X1 [K04358]
  fgf8b (127171948): fibroblast growth factor 8b isoform X1 [K04358]
  fgf18b (127172475): fibroblast growth factor 18b [K04358]
  fgf8a (127174689): LOW QUALITY PROTEIN: fibroblast growth factor 8 [K04358]
  fgf24 (127175796): fibroblast growth factor 24 isoform X1 [K04358]
  fgf18a (127175978): fibroblast growth factor 18a isoform X1 [K04358]
  fgf20b (127176067): fibroblast growth factor 20b [K04358]
  fgf16 (127176482): fibroblast growth factor 16 [K04358]
  pdgfaa (127153154): platelet-derived growth factor alpha polypeptide a isoform X1 [K04359]
  pdgfbb (127162991): uncharacterized protein pdgfbb [K04359]
  pdgfab (127163317): platelet-derived growth factor alpha polypeptide b isoform X1 [K04359]
  ntrk2b (127165292): neurotrophic tyrosine kinase, receptor, type 2b [K04360; EC 2.7.10.1]
  ntrk2a (127169494): neurotrophic tyrosine kinase, receptor, type 2a isoform X1 [K04360; EC 2.7.10.1]
  127156110: epidermal growth factor receptor [K04361; EC 2.7.10.1]
  egfra (127176285): epidermal growth factor receptor [K04361; EC 2.7.10.1]
  fgfr1a (127169481): fibroblast growth factor receptor 1-A isoform X1 [K04362; EC 2.7.10.1]
  fgfr1b (127172252): LOW QUALITY PROTEIN: fibroblast growth factor receptor 1b [K04362; EC 2.7.10.1]
  pdgfra (127183147): platelet-derived growth factor receptor alpha [K04363; EC 2.7.10.1]
  nfatc1 (127182089): nuclear factor of activated T-cells, cytoplasmic 1 [K04446]
  camk2a (127152422): calcium/calmodulin-dependent protein kinase type II subunit alpha isoform X1 [K04515; EC 2.7.11.17]
  camk2b1 (127165937): calcium/calmodulin-dependent protein kinase (CaM kinase) II beta 1 isoform X1 [K04515; EC 2.7.11.17]
  camk2d1 (127167888): calcium/calmodulin-dependent protein kinase type II delta 1 chain isoform X1 [K04515; EC 2.7.11.17]
  camk2d2 (127169829): calcium/calmodulin-dependent protein kinase type II delta 2 chain isoform X1 [K04515; EC 2.7.11.17]
  camk2b2 (127171585): LOW QUALITY PROTEIN: calcium/calmodulin-dependent protein kinase type II subunit beta [K04515; EC 2.7.11.17]
  camk2g1 (127174003): calcium/calmodulin-dependent protein kinase (CaM kinase) II gamma 1 isoform X1 [K04515; EC 2.7.11.17]
  camk2g2 (127174722): calcium/calmodulin-dependent protein kinase type II subunit gamma isoform X1 [K04515; EC 2.7.11.17]
  grm1b (127179873): metabotropic glutamate receptor 1b isoform X1 [K04603]
  grm1a (127182797): metabotropic glutamate receptor 1 isoform X1 [K04603]
  grm5a (127172077): glutamate receptor, metabotropic 5a [K04604]
  grm5b (127177560): metabotropic glutamate receptor 5b [K04604]
  gnas (127166815): guanine nucleotide-binding protein G(s) subunit alpha isoform X1 [K04632]
  gnal (127155680): guanine nucleotide-binding protein G(olf) subunit alpha [K04633]
  gnal2 (127155720): guanine nucleotide-binding protein G(olf) subunit alpha [K04633]
  gnaq (127165849): guanine nucleotide-binding protein G(q) subunit alpha isoform X1 [K04634]
  127153994: guanine nucleotide-binding protein subunit alpha-11 isoform X1 [K04635]
  gna11b (127176505): guanine nucleotide-binding protein subunit alpha-11b [K04635]
  127166149: guanine nucleotide-binding protein subunit alpha-14 [K04636]
  gna14a (127169316): guanine nucleotide-binding protein subunit alpha-14 [K04636]
  gna15.1 (127153991): guanine nucleotide-binding protein subunit alpha-15 [K04637]
  127163396: sphingosine kinase 1 [K04718; EC 2.7.1.91]
  sphk2 (127178560): sphingosine kinase 2 [K04718; EC 2.7.1.91]
  127156314: neuronal acetylcholine receptor subunit alpha-7 isoform X1 [K04809]
  chrna8 (127166191): neuronal acetylcholine receptor subunit alpha-7 [K04809]
  chrna7a (127167709): neuronal acetylcholine receptor subunit alpha-7a isoform X1 [K04809]
  chrna11 (127181987): cholinergic receptor, nicotinic, alpha 11 [K04809]
  cacna1bb (127152709): probable voltage-dependent N-type calcium channel subunit alpha-1B isoform X1 [K04849]
  cacna1ba (127164861): calcium channel, voltage-dependent, N type, alpha 1B subunit, a isoform X1 [K04849]
  cacna1c (127164112): voltage-dependent L-type calcium channel subunit alpha-1C isoform X1 [K04850]
  cacna1db (127170043): LOW QUALITY PROTEIN: voltage-dependent L-type calcium channel subunit alpha-1D [K04851]
  cacna1da (127172762): calcium channel, voltage-dependent, L type, alpha 1D subunit, a isoform X1 [K04851]
  cacna1ea (127169379): voltage-dependent R-type calcium channel subunit alpha-1E isoform X1 [K04852]
  cacna1eb (127173082): LOW QUALITY PROTEIN: voltage-dependent R-type calcium channel subunit alpha-1E [K04852]
  cacna1fa (127169482): voltage-dependent L-type calcium channel subunit alpha-1F [K04853]
  cacna1fb (127169880): LOW QUALITY PROTEIN: calcium channel, voltage-dependent, L type, alpha 1F subunit [K04853]
  cacna1g (127173926): voltage-dependent T-type calcium channel subunit alpha-1G isoform X1 [K04854]
  cacna1ha (127160751): voltage-dependent T-type calcium channel subunit alpha-1H isoform X1 [K04855]
  cacna1ia (127163056): LOW QUALITY PROTEIN: voltage-dependent T-type calcium channel subunit alpha-1I [K04856]
  127166296: LOW QUALITY PROTEIN: voltage-dependent T-type calcium channel subunit alpha-1I-like [K04856]
  cacna1sa (127162533): calcium channel, voltage-dependent, L type, alpha 1S subunit, a isoform X1 [K04857]
  cacna1sb (127169628): calcium channel, voltage-dependent, L type, alpha 1S subunit, b [K04857]
  itpr1a (127166842): inositol 1,4,5-trisphosphate receptor type 1 isoform X1 [K04958]
  itpr1b (127172757): LOW QUALITY PROTEIN: inositol 1,4,5-trisphosphate receptor type 1 [K04958]
  itpr2 (127180437): inositol 1,4,5-trisphosphate receptor type 2 [K04959]
  itpr3 (127169168): inositol 1,4,5-trisphosphate receptor type 3 isoform X1 [K04960]
  ryr1a (127172525): ryanodine receptor 1 isoform X1 [K04961]
  ryr1b (127181099): ryanodine receptor 1b isoform X1 [K04961]
  ryr2a (127173803): ryanodine receptor 2 [K04962]
  ryr2b (127179629): ryanodine receptor 2 [K04962]
  127180108: ryanodine receptor 3 [K04963]
  ryr3 (127183502): ryanodine receptor 3 [K04963]
  mcoln1b (127163389): mucolipin 1 [K04992]
  mcoln1a (127170245): mucolipin 1 [K04992]
  mcoln2 (127153760): mucolipin 2 [K04993]
  mcoln3b (127154322): mucolipin 3 [K04994]
  mcoln3a (127181741): mucolipin 3 [K04994]
  erbb2 (127173720): receptor tyrosine-protein kinase erbB-2 [K05083; EC 2.7.10.1]
  erbb3b (127154870): receptor tyrosine-protein kinase erbB-3b [K05084; EC 2.7.10.1]
  erbb3a (127166958): receptor tyrosine-protein kinase erbB-3a isoform X1 [K05084; EC 2.7.10.1]
  si:ch73-383l1.1 (127161874): receptor tyrosine-protein kinase erbB-4 [K05085; EC 2.7.10.1]
  erbb4a (127170185): receptor tyrosine-protein kinase erbB-4 [K05085; EC 2.7.10.1]
  127170958: receptor tyrosine-protein kinase erbB-4 isoform X1 [K05085; EC 2.7.10.1]
  pdgfrb (127176102): platelet-derived growth factor receptor beta [K05089; EC 2.7.10.1]
  fgfr2 (127175355): fibroblast growth factor receptor 2 isoform X1 [K05093; EC 2.7.10.1]
  fgfr3 (127175122): LOW QUALITY PROTEIN: fibroblast growth factor receptor 3 [K05094; EC 2.7.10.1]
  fgfr4 (127152664): fibroblast growth factor receptor 4 [K05095; EC 2.7.10.1]
  flt1 (127155418): vascular endothelial growth factor receptor 1 isoform X1 [K05096; EC 2.7.10.1]
  kdrl (127175981): vascular endothelial growth factor receptor kdr-like isoform X1 [K05096; EC 2.7.10.1]
  flt4 (127161708): vascular endothelial growth factor receptor 3 isoform X1 [K05097; EC 2.7.10.1]
  kdr (127183136): vascular endothelial growth factor receptor 2 [K05098; EC 2.7.10.1]
  met (127157122): hepatocyte growth factor receptor isoform X1 [K05099; EC 2.7.10.1]
  mst1ra (127167235): macrophage-stimulating protein receptor isoform X1 [K05100; EC 2.7.10.1]
  mst1rb (127173435): macrophage-stimulating protein receptor [K05100; EC 2.7.10.1]
  ntrk3a (127156264): NT-3 growth factor receptor [K05101; EC 2.7.10.1]
  ntrk3b (127168417): NT-3 growth factor receptor isoform X1 [K05101; EC 2.7.10.1]
  ret (127175499): proto-oncogene tyrosine-protein kinase receptor Ret [K05126; EC 2.7.10.1]
  grin1a (127152240): glutamate receptor ionotropic, NMDA 1a isoform X1 [K05208]
  grin1b (127164912): glutamate receptor ionotropic, NMDA 1b isoform X1 [K05208]
  grin2aa (127162848): glutamate receptor ionotropic, NMDA 2A [K05209]
  grin2ab (127168062): glutamate receptor ionotropic, NMDA 2A isoform X1 [K05209]
  grin2ba (127162857): LOW QUALITY PROTEIN: glutamate receptor ionotropic, NMDA 2B [K05210]
  grin2bb (127164860): LOW QUALITY PROTEIN: glutamate receptor, ionotropic, N-methyl D-aspartate 2B, genome duplicate b [K05210]
  grin2ca (127162595): glutamate receptor, ionotropic, N-methyl D-aspartate 2Ca [K05211]
  grin2cb (127173691): glutamate receptor ionotropic, NMDA 2C [K05211]
  grin2db (127178622): glutamate receptor ionotropic, NMDA 2D [K05212]
  grin2da (127182030): glutamate receptor ionotropic, NMDA 2D [K05212]
  grin3a (127172005): glutamate receptor ionotropic, NMDA 3A [K05213]
  grin3bb (127173488): glutamate receptor ionotropic, NMDA 3B [K05214]
  grin3ba (127175039): glutamate receptor ionotropic, NMDA 3B [K05214]
  p2rx1 (127165608): P2X purinoceptor 1 isoform X1 [K05215]
  p2rx2 (127165733): P2X purinoceptor 2 [K05216]
  p2rx3a (127159378): P2X purinoceptor 3a [K05217]
  p2rx3b (127167086): LOW QUALITY PROTEIN: P2X purinoceptor 3b [K05217]
  p2rx4a (127152141): P2X purinoceptor 4a [K05218]
  127164209: P2X purinoceptor 4 [K05218]
  127164312: P2X purinoceptor 4-like [K05218]
  p2rx4b (127169937): P2X purinoceptor 4b [K05218]
  p2rx5 (127164857): P2X purinoceptor 5 [K05219]
  p2rx8 (127177525): purinergic receptor P2X, ligand-gated ion channel, 8 [K05219]
  p2rx7 (127169935): P2X purinoceptor 7 isoform X1 [K05220]
  vegfab (127163886): vascular endothelial growth factor Ab isoform X1 [K05448]
  vegfaa (127178380): vascular endothelial growth factor A-A isoform X1 [K05448]
  vegfc (127172427): LOW QUALITY PROTEIN: vascular endothelial growth factor C [K05449]
  vegfd (127173537): vascular endothelial growth factor D isoform X1 [K05449]
  pdgfc (127176608): platelet-derived growth factor C [K05450]
  pdgfd (127177739): platelet-derived growth factor D isoform X1 [K05450]
  gdnfb (127165141): glial cell line-derived neurotrophic factor [K05452]
  gdnfa (127171696): glial cell line-derived neurotrophic factor [K05452]
  hgfa (127163750): hepatocyte growth factor a [K05460]
  hgfb (127180854): hepatocyte growth factor [K05460]
  drd7 (127164950): dopamine receptor D7 [K05840]
  127169151: D(1) dopamine receptor [K05840]
  drd6b (127174280): D(5)-like dopamine receptor [K05840]
  drd5a (127176640): D(1B) dopamine receptor [K05840]
  127179965: D(1C) dopamine receptor [K05840]
  slc8a4a (127152525): solute carrier family 8 member 4a [K05849]
  slc8a2a (127166159): LOW QUALITY PROTEIN: sodium\/calcium exchanger 2a [K05849]
  slc8a4b (127168745): solute carrier family 8 member 4b [K05849]
  slc8a1a (127173440): sodium\/calcium exchanger 1a isoform X1 [K05849]
  slc8a3 (127175691): sodium\/calcium exchanger 3 isoform X1 [K05849]
  slc8a2b (127177008): sodium\/calcium exchanger 2b isoform X1 [K05849]
  slc8a1b (127179861): sodium\/calcium exchanger 1b isoform X1 [K05849]
  atp2b3b (127154679): P-type Ca2+ transporter type 2B [K05850; EC 7.2.2.10]
  atp2b1b (127156963): P-type Ca2+ transporter type 2B [K05850; EC 7.2.2.10]
  atp2b1a (127163788): P-type Ca2+ transporter type 2B [K05850; EC 7.2.2.10]
  atp2b3a (127169380): P-type Ca2+ transporter type 2B [K05850; EC 7.2.2.10]
  atp2b2 (127173162): P-type Ca2+ transporter type 2B [K05850; EC 7.2.2.10]
  atp2b4 (127173551): P-type Ca2+ transporter type 2B [K05850; EC 7.2.2.10]
  127179272: cardiac phospholamban-like [K05852]
  pln1 (127182683): cardiac phospholamban [K05852]
  atp2a2b (127152646): P-type Ca2+ transporter type 2A [K05853; EC 7.2.2.10]
  atp2a1 (127162918): P-type Ca2+ transporter type 2A [K05853; EC 7.2.2.10]
  atp2a3 (127165113): P-type Ca2+ transporter type 2A [K05853; EC 7.2.2.10]
  si:dkey-28b4.8 (127166720): P-type Ca2+ transporter type 2A [K05853; EC 7.2.2.10]
  atp2a2a (127169709): P-type Ca2+ transporter type 2A [K05853; EC 7.2.2.10]
  atp2a1l (127174268): P-type Ca2+ transporter type 2A [K05853; EC 7.2.2.10]
  plcd4a (127153175): 1-phosphatidylinositol 4,5-bisphosphate phosphodiesterase delta-4 [K05857; EC 3.1.4.11]
  plcd1b (127153583): 1-phosphatidylinositol 4,5-bisphosphate phosphodiesterase delta-1b isoform X1 [K05857; EC 3.1.4.11]
  plcd1a (127155634): 1-phosphatidylinositol 4,5-bisphosphate phosphodiesterase delta-1a isoform X1 [K05857; EC 3.1.4.11]
  plcd3a (127157439): 1-phosphatidylinositol 4,5-bisphosphate phosphodiesterase delta-3-A [K05857; EC 3.1.4.11]
  plcd4b (127170560): 1-phosphatidylinositol 4,5-bisphosphate phosphodiesterase delta-4 isoform X1 [K05857; EC 3.1.4.11]
  plcd3b (127174340): 1-phosphatidylinositol 4,5-bisphosphate phosphodiesterase delta-3-A [K05857; EC 3.1.4.11]
  plcb3 (127168134): LOW QUALITY PROTEIN: 1-phosphatidylinositol 4,5-bisphosphate phosphodiesterase beta-3 [K05858; EC 3.1.4.11]
  127179467: 1-phosphatidylinositol 4,5-bisphosphate phosphodiesterase beta-1 [K05858; EC 3.1.4.11]
  plcb4a (127179468): 1-phosphatidylinositol 4,5-bisphosphate phosphodiesterase beta-4 isoform X1 [K05858; EC 3.1.4.11]
  plcb2 (127179936): 1-phosphatidylinositol 4,5-bisphosphate phosphodiesterase beta-2 [K05858; EC 3.1.4.11]
  plcb4b (127182802): 1-phosphatidylinositol 4,5-bisphosphate phosphodiesterase beta-4 isoform X1 [K05858; EC 3.1.4.11]
  plcb1l (127182984): 1-phosphatidylinositol 4,5-bisphosphate phosphodiesterase beta-1 isoform X1 [K05858; EC 3.1.4.11]
  plcg2 (127181164): 1-phosphatidylinositol 4,5-bisphosphate phosphodiesterase gamma-2 [K05859; EC 3.1.4.11]
  plce1 (127173956): 1-phosphatidylinositol 4,5-bisphosphate phosphodiesterase epsilon-1 isoform X1 [K05860; EC 3.1.4.11]
  vdac1 (127152760): voltage-dependent anion channel protein 1 [K05862]
  127165728: ADP\/ATP translocase 3 [K05863]
  127165729: ADP\/ATP translocase 3-like isoform X1 [K05863]
  slc25a6 (127171382): ADP\/ATP translocase 3 [K05863]
  slc25a5 (127176075): ADP\/ATP translocase 2 [K05863]
  slc25a4 (127180048): ADP\/ATP translocase 1 [K05863]
  tnnc1a (127154581): troponin C type 1a (slow) [K05865]
  tnnc1b (127154690): troponin C type 1b (slow) [K05865]
  camk4 (127165651): calcium/calmodulin-dependent protein kinase type IV [K05869; EC 2.7.11.17]
  si:ch73-60h1.1 (127173044): calcium/calmodulin-dependent protein kinase IV [K05869; EC 2.7.11.17]
  ptk2ba (127179473): protein-tyrosine kinase 2-beta isoform X1 [K05871; EC 2.7.10.2]
  ptk2bb (127183199): protein tyrosine kinase 2 beta, b [K05871; EC 2.7.10.2]
  ppp3r1b (127152322): calcineurin subunit B type 1b [K06268]
  ppp3r1a (127175128): calcineurin subunit B type 1 [K06268]
  127157711: uncharacterized protein LOC127157711 [K06856]
  phkb (127168057): phosphorylase kinase alpha/beta subunit [K07190]
  phka1a (127168131): phosphorylase kinase alpha/beta subunit [K07190]
  phka2 (127173344): phosphorylase kinase alpha/beta subunit [K07190]
  adcy1b (127173117): adenylate cyclase type 1b isoform X1 [K08041; EC 4.6.1.1]
  adcy1a (127183422): adenylate cyclase type 1 isoform X1 [K08041; EC 4.6.1.1]
  adcy2a (127179109): adenylate cyclase type 2 isoform X1 [K08042; EC 4.6.1.1]
  adcy2b (127181325): adenylate cyclase type 2b isoform X1 [K08042; EC 4.6.1.1]
  adcy3a (127178345): adenylate cyclase type 3 isoform X1 [K08043; EC 4.6.1.1]
  127182895: adenylate cyclase type 3-like [K08043; EC 4.6.1.1]
  adcy7 (127167860): adenylate cyclase type 7 [K08047; EC 4.6.1.1]
  adcy8 (127175788): adenylate cyclase type 8 [K08048; EC 4.6.1.1]
  si:ch211-132f19.7 (127179900): adenylate cyclase type 8 [K08048; EC 4.6.1.1]
  si:dkey-206f10.1 (127182519): adenylate cyclase type 8 [K08048; EC 4.6.1.1]
  adcy9a (127153464): adenylate cyclase type 9 [K08049; EC 4.6.1.1]
  adcy9b (127161786): adenylate cyclase type 9 [K08049; EC 4.6.1.1]
  tgfa (127166375): protransforming growth factor alpha isoform X1 [K08774]
  camk1gb (127155281): calcium/calmodulin-dependent protein kinase IGb isoform X1 [K08794; EC 2.7.11.17]
  camk1db (127156404): calcium/calmodulin-dependent protein kinase 1Db isoform X1 [K08794; EC 2.7.11.17]
  camk1ga (127162514): calcium/calmodulin-dependent protein kinase IGa [K08794; EC 2.7.11.17]
  camk1da (127163863): calcium/calmodulin-dependent protein kinase type 1D [K08794; EC 2.7.11.17]
  camk1a (127167108): calcium/calmodulin-dependent protein kinase type 1 [K08794; EC 2.7.11.17]
  camk1b (127172942): calcium/calmodulin-dependent protein kinase type 1 isoform X1 [K08794; EC 2.7.11.17]
  ppifb (127174403): peptidyl-prolyl isomerase F (cyclophilin D) [K09565; EC 5.2.1.8]
  ppifa (127174688): peptidyl-prolyl isomerase F (cyclophilin D) [K09565; EC 5.2.1.8]
  tnnc2.1 (127154513): troponin C, skeletal muscle isoform X1 [K12042]
  tnnc2.2 (127154514): troponin C, skeletal muscle [K12042]
  nos1 (127165699): nitric oxide synthase, brain [K13240; EC 1.14.13.39]
  nos2a (127166110): nitric oxide synthase 2a, inducible [K13241; EC 1.14.13.39]
  nos2b (127176742): nitric oxide synthase 2b, inducible [K13241; EC 1.14.13.39]
  pde1ca (127155786): dual specificity calcium/calmodulin-dependent 3',5'-cyclic nucleotide phosphodiesterase 1C isoform X1 [K13755; EC 3.1.4.17]
  pde1a (127171454): dual specificity calcium/calmodulin-dependent 3',5'-cyclic nucleotide phosphodiesterase 1A isoform X1 [K13755; EC 3.1.4.17]
  pde1cb (127181472): dual specificity calcium/calmodulin-dependent 3',5'-cyclic nucleotide phosphodiesterase 1A isoform X1 [K13755; EC 3.1.4.17]
  tpcn2 (127168587): two pore calcium channel protein 2 [K14077]
  127174336: voltage-dependent anion channel protein 2 [K15040]
  vdac2 (127174968): voltage-dependent anion channel protein 2 [K15040]
  vdac3 (127169729): voltage-dependent anion channel protein 3 [K15041]
  zgc:56235 (127172032): voltage-dependent anion channel protein 3 [K15041]
  tfeb (127173103): LOW QUALITY PROTEIN: transcription factor EB [K15590]
  orai1a (127169490): calcium release-activated calcium channel protein 1 [K16056]
  orai1b (127172084): calcium release-activated calcium channel protein 1 [K16056]
  orai2 (127165103): calcium release-activated calcium channel protein 2 [K16057]
  stim1b (127151953): stromal interaction molecule 1b isoform X1 [K16059]
  stim1a (127177164): stromal interaction molecule 1a isoform X1 [K16059]
  tpcn1 (127165749): two pore calcium channel protein 1 [K16896]
  nfatc2a (127155041): LOW QUALITY PROTEIN: nuclear factor of activated T-cells, cytoplasmic 2 [K17332]
  127167018: nuclear factor of activated T-cells, cytoplasmic 2 [K17332]
  nfatc3b (127156555): nuclear factor of activated T-cells, cytoplasmic 3 [K17333]
  nfatc3a (127168966): nuclear factor of activated T-cells, cytoplasmic 3 isoform X1 [K17333]
  nfatc4 (127172772): nuclear factor of activated T-cells, cytoplasmic 4 isoform X1 [K17334]
  pdgfba (127153680): uncharacterized protein si:ch211-79m20.1 [K17386]
  stim2a (127166021): stromal interaction molecule 2 isoform X1 [K18196]
  stim2b (127168465): stromal interaction molecule 2 [K18196]
  fgf1b (127152732): fibroblast growth factor 1b [K18496]
  fgf1a (127176456): putative fibroblast growth factor 1 [K18496]
  fgf2 (127176164): fibroblast growth factor 2 [K18497]
  prkcbb (127160219): protein kinase C beta type isoform X1 [K19662; EC 2.7.11.13]
  prkcba (127163312): protein kinase C, beta a isoform X1 [K19662; EC 2.7.11.13]
  prkcg (127178761): protein kinase C alpha type [K19663; EC 2.7.11.13]
  mcu (127175075): calcium uniporter protein, mitochondrial [K20858]
  127156480: uncharacterized protein LOC127156480 [K22428]
  fgf23 (127164405): fibroblast growth factor 23 [K22428]
  fgf21 (127163180): fibroblast growth factor 21 [K22429]
  fgf19 (127167790): fibroblast growth factor 19 [K22603]
  127177640: sarcolipin [K22642]
  mst1 (127167088): hepatocyte growth factor-like protein [K23441]
  casq2 (127159993): calsequestrin 2 [K23445]
  127172477: calsequestrin 2 [K23445]
  trdn (127182465): triadin [K23449]
  casq1a (127152951): calsequestrin 1 [K23468]
  casq1b (127162432): calsequestrin 1 [K23468]
